A KEGG organism pathway
Organism: Paraperibacillus esterisolvens (Prokaryotes > Bacteria > Bacilli > Paraperibacillus)
Projected from a reference pathway through KEGG orthologs, so not all of it need apply to this organism.
Only part of this genome's gene assignments is listed here.

Reaction sequence 1 (genes listed for only part of it):
Step 1: 5-Phospho-alpha-D-ribose 1-diphosphate <=> 1-(5-Phospho-D-ribosyl)-ATP. 1-(5-Phospho-D-ribosyl)-ATP + Diphosphate <=> ATP + 5-Phospho-alpha-D-ribose 1-diphosphate (R01071, EC 2.4.2.17). Catalysed by ATP phosphoribosyltransferase: hisG (V1501_18425).
Step 2: 1-(5-Phospho-D-ribosyl)-ATP => Phosphoribosyl-AMP. 1-(5-Phospho-D-ribosyl)-ATP + H2O <=> Phosphoribosyl-AMP + Diphosphate (R04035, EC 3.6.1.31). Catalysed by phosphoribosyl-AMP cyclohydrolase / phosphoribosyl-ATP pyrophosphohydrolase: hisIE (V1501_18395).
Step 3: Phosphoribosyl-AMP => 5-(5-Phospho-D-ribosylaminoformimino)-1-(5-phosphoribosyl)-imidazole-4-carboxamide. Phosphoribosyl-AMP + H2O <=> 5-(5-Phospho-D-ribosylaminoformimino)-1-(5-phosphoribosyl)-imidazole-4-carboxamide (R04037, EC 3.5.4.19). Catalysed by phosphoribosyl-AMP cyclohydrolase / phosphoribosyl-ATP pyrophosphohydrolase: hisIE.
Step 4: 5-(5-Phospho-D-ribosylaminoformimino)-1-(5-phosphoribosyl)-imidazole-4-carboxamide => N-(5'-Phospho-D-1'-ribulosylformimino)-5-amino-1-(5''-phospho-D-ribosyl)-4-imidazolecarboxamide. Reaction R04640.
Step 5: N-(5'-Phospho-D-1'-ribulosylformimino)-5-amino-1-(5''-phospho-D-ribosyl)-4-imidazolecarboxamide => D-erythro-1-(Imidazol-4-yl)glycerol 3-phosphate. N-(5'-Phospho-D-1'-ribulosylformimino)-5-amino-1-(5''-phospho-D-ribosyl)-4-imidazolecarboxamide + L-Glutamine <=> D-erythro-1-(Imidazol-4-yl)glycerol 3-phosphate + 1-(5'-Phosphoribosyl)-5-amino-4-imidazolecarboxamide + L-Glutamate (R04558, EC 4.3.2.10). Catalysed by imidazole glycerol-phosphate synthase subunit HisF: hisF (V1501_18400); imidazole glycerol-phosphate synthase subunit HisH: hisH (V1501_18410).
Step 6: D-erythro-1-(Imidazol-4-yl)glycerol 3-phosphate => 3-(Imidazol-4-yl)-2-oxopropyl phosphate. Reaction R03457.
Step 7: 3-(Imidazol-4-yl)-2-oxopropyl phosphate <=> L-Histidinol phosphate. L-Histidinol phosphate + 2-Oxoglutarate <=> 3-(Imidazol-4-yl)-2-oxopropyl phosphate + L-Glutamate (R03243, EC 2.6.1.9). Catalysed by histidinol-phosphate aminotransferase: hisC (V1501_13725).
Step 8: L-Histidinol phosphate => L-Histidinol. Reaction R03013.
Step 9: L-Histidinol => L-Histidinal. L-Histidinol + NAD+ <=> L-Histidinal + NADH + H+ (R03012, EC 1.1.1.23). Catalysed by histidinol dehydrogenase: hisD (V1501_18420).
Step 10: L-Histidinal => L-Histidine. L-Histidinal + H2O + NAD+ <=> L-Histidine + NADH + H+ (R01163, EC 1.1.1.23). Catalysed by histidinol dehydrogenase: hisD.

Reaction sequence 2 (genes listed for only part of it):
Step 1: L-Histidine => Urocanate. L-Histidine <=> Urocanate + Ammonia (R01168, EC 4.3.1.3). Catalysed by histidine ammonia-lyase: hutH (V1501_13000).
Step 2: Urocanate => 4-Imidazolone-5-propanoate. 4-Imidazolone-5-propanoate <=> Urocanate + H2O (R02914, EC 4.2.1.49). Catalysed by urocanate hydratase: hutU (V1501_12995).
Step 3: 4-Imidazolone-5-propanoate => N-Formimino-L-glutamate. 4-Imidazolone-5-propanoate + H2O <=> N-Formimino-L-glutamate (R02288, EC 3.5.2.7). Catalysed by imidazolonepropionase: hutI (V1501_12990).
Step 4: N-Formimino-L-glutamate => N-Formyl-L-glutamate. Reaction R02286.
Step 5: N-Formyl-L-glutamate => L-Glutamate. Reaction R00525.
  Alternative to steps 4-5: N-Formimino-L-glutamate => L-Glutamate. N-Formimino-L-glutamate + H2O <=> L-Glutamate + Formamide (R02285, EC 3.5.3.8). Catalysed by formiminoglutamase: hutG (V1501_03540).

Name of this pathway: Histidine metabolism - Paraperibacillus esterisolvens
KEGG pathway pest00340
Class: Metabolism > Amino acid metabolism

Modules complete in this genome:
  Histidine biosynthesis, PRPP => histidine (M00026)
  Histidine degradation, histidine => N-formiminoglutamate => glutamate (M00045)
